Dimethylallyl diphosphate biosynthesis in Sphingomonas changnyeongensis

Class: Isoprenoid biosynthesis. Proteins placed by automatic annotation (unreviewed entries).

Sub-pathway: dimethylallyl diphosphate from (2E)-4-hydroxy-3-methylbutenyl diphosphate
Step 1 of 1: 4-hydroxy-3-methylbut-2-enyl diphosphate reductase (EC 1.17.7.4). Genes: ispH (GVO57_06655, A0A7Z2NXU7)
  dimethylallyl diphosphate + 2 oxidized [2Fe-2S]-[ferredoxin] + H2O = (2E)-4-hydroxy-3-methylbut-2-enyl diphosphate + 2 reduced [2Fe-2S]-[ferredoxin] + 2 H(+) [RHEA:24825]
  isopentenyl diphosphate + 2 oxidized [2Fe-2S]-[ferredoxin] + H2O = (2E)-4-hydroxy-3-methylbut-2-enyl diphosphate + 2 reduced [2Fe-2S]-[ferredoxin] + 2 H(+) [RHEA:24488]

Sub-pathway: dimethylallyl diphosphate from isopentenyl diphosphate
Step 1 of 1: isopentenyl-diphosphate Delta-isomerase (EC 5.3.3.2). Genes: idi (GVO57_11670, A0A7Z2S8F3)
  isopentenyl diphosphate = dimethylallyl diphosphate [RHEA:23284]
